L-proline degradation into L-glutamate in Rhodococcus wratislaviensis NBRC 100605

Class: Amino-acid degradation. Proteins placed by automatic annotation (unreviewed entries).

Sub-pathway: L-glutamate from L-proline
Step 1 of 2: proline dehydrogenase (EC 1.5.5.2). Genes: RW1_018_01510 (X0Q441), RW1_109_00020 (X0Q5A4), RW1_056_00010 (X0RC34)
  L-proline + a quinone = (S)-1-pyrroline-5-carboxylate + a quinol + H(+) [RHEA:23784]
Step 2 of 2: L-glutamate gamma-semialdehyde dehydrogenase (EC 1.2.1.88). Genes: RW1_094_03500 (X0Q297), RW1_118_00020 (X0QL11), RW1_018_01500 (X0R2W6)
  L-glutamate 5-semialdehyde + NAD(+) + H2O = L-glutamate + NADH + 2 H(+) [RHEA:30235]
